Galactose metabolism in Desmonostoc muscorum LEGE 12446

Class: Carbohydrate metabolism. Proteins placed by automatic annotation (unreviewed entries).

Member: UDP-glucose 4-epimerase (EC 5.1.3.2). Genes: galE (IQ276_16925, A0A8J6ZM61)
  UDP-alpha-D-glucose = UDP-alpha-D-galactose [RHEA:22168]
